Shigella sonnei 1519755
=======================

Carbohydrate-active enzymes of this genome, by CAZy family (locus or protein name [GenBank protein]).
Taxonomy ID: 624
Lineage: cellular organisms; Bacteria; Pseudomonadati; Pseudomonadota; Gammaproteobacteria; Enterobacterales; Enterobacteriaceae; Shigella
Glycoside Hydrolases (GH) in 40 proteins; GlycosylTransferases (GT) in 36 proteins; Carbohydrate Esterases (CE) in 3 proteins; Carbohydrate-Binding Modules (CBM) in 8 proteins

GH1 (3): LNB79_05150 (BglA) [UXG03641.1]; LNB79_06150 (AscB) [UXG03808.1]; LNB79_13055 [UXG04847.1]
GH2 (2): LNB79_13360 (UidA) [UXG04899.1]; LNB79_19880 (LacZ) [UXG02134.1]
GH3 (2): LNB79_09720 (BglX) [UXG04382.1]; LNB79_15640 (NagZ) [UXG01445.1]
GH4 (2): LNB79_14005 (CelF) [UXG05003.1]; LNB79_22780 (MelA) [UXG02581.1]
GH8 (1): LNB79_25135 (BcsZ) [UXG02944.1]
GH13 (2): LNB79_22120 (TreC) [UXG02477.1]; LNB79_10810 (AmyA) [UXG04546.1]
GH23 (5): LNB79_21465 (SltY) [UXG02385.1]; LNB79_07310 (MltF) [UXG03968.1]; LNB79_04155 (MltC) [UXG03485.1]; LNB79_15295 (EmtA) [UXG01388.1]; LNB79_01160 (IpgF) [UXG01206.1]
GH23+CBM50+CBM50 (1): LNB79_20255 (MltD) [UXG02192.1]
GH24 (3): LNB79_08400 [UXG04156.1]; LNB79_06565 (RrrD) [UXG03869.1]; LNB79_17660 [UXG01769.1]
GH25 (1): LNB79_09925 [UXG04406.1]
GH31 (1): LNB79_17280 [UXG01710.1]
GH32 (1): LNB79_08275 (CscA) [UXG04136.1]
GH37 (1): LNB79_02400 [UXG03200.1]
GH38 (1): LNB79_17960 (MngB) [UXG01814.1]
GH63 (1): LNB79_04770 (YgjK) [UXG03580.1]
GH65 (1): LNB79_11755 (YcjT) [UXG04687.1]
GH73 (1): LNB79_15765 (FlgJ) [UXG01470.1]
GH77 (1): LNB79_02500 (MalQ) [UXG03214.1]
GH102 (1): LNB79_05590 (MltA) [UXG03708.1]
GH103 (1): LNB79_06225 (MltB) [UXG03821.1]
GH186 (2): LNB79_15965 (MdoG) [UXG05153.1]; LNB79_12335 (OpgD) [UXG04762.1]
GHnc (3): LNB79_26410 [UXG05271.1]; LNB79_00110 [UXG01039.1]; LNB79_15690 (YceG) [UXG01455.1]
GT2 (7): LNB79_09050 (ArnC) [UXG04272.1]; LNB79_25545 [UXG03011.1]; LNB79_10160 (WcaE) [UXG04444.1]; LNB79_10140 (WcaA) [UXG04440.1]; LNB79_25580 [UXG03018.1]; LNB79_01790 (fragment) [UXG01143.1]; LNB79_15960 (MdoH) [UXG01500.1]
GT4 (3): LNB79_25610 [UXG03024.1]; LNB79_10185 (WcaI) [UXG04449.1]; LNB79_01545 (CapU) [UXG01114.1]
GT5 (1): LNB79_01910 (GlgA) [UXG03115.1]
GT8 (3): LNB79_25585 [UXG03019.1]; LNB79_25595 [UXG03021.1]; LNB79_25600 (WaaO) [UXG03022.1]
GT9 (4): LNB79_25565 (RfaF) [UXG03015.1]; LNB79_25615 (RfaQ) [UXG03025.1]; LNB79_25570 (RfaC) [UXG03016.1]; LNB79_10515 [UXG04500.1]
GT19 (1): LNB79_20410 (LpxB) [UXG02213.1]
GT20 (1): LNB79_15120 (OtsA) [UXG01363.1]
GT26 (1): LNB79_24535 (RffM) [UXG02855.1]
GT28 (1): LNB79_20920 (MurG) [UXG02298.1]
GT30 (1): LNB79_25620 (WaaA) [UXG03026.1]
GT35 (2): LNB79_02495 (MalP) [UXG03213.1]; LNB79_01905 (GlgP) [UXG03114.1]
GT51 (4): LNB79_03500 (MtgA) [UXG03382.1]; LNB79_02610 (MrcA) [UXG03232.1]; LNB79_07515 (PbpC) [UXG04006.1]; LNB79_20590 (MrcB) [UXG02244.1]
GT56 (1): LNB79_24545 (RffT) [UXG02857.1]
GT83 (1): LNB79_09035 (ArnT) [UXG04269.1]
GT119 (2): LNB79_20925 (FtsW) [UXG05192.1]; LNB79_18435 (MrdB) [UXG01890.1]
GT120 (1): LNB79_24540 (WzyE) [UXG02856.1]
GT121 (1): LNB79_25575 [UXG03017.1]
GTnc (1): LNB79_10150 (WcaC) [UXG04442.1]
CE8 (1): LNB79_17585 [UXG01758.1]
CE9 (1): LNB79_18235 (NagA) [UXG01861.1]
CE11 (1): LNB79_20890 (LpxC) [UXG02292.1]
CBM34+GH13 (1): LNB79_19485 (MalZ) [UXG02066.1]
CBM48+GH13 (2): LNB79_01920 (GlgX) [UXG03117.1]; LNB79_01925 (GlgB) [UXG03118.1]
CBM50 (4): LNB79_05990 (NlpD) [UXG03779.1]; LNB79_06405 (KbP) [UXG03850.1]; LNB79_05350 (ActS) [UXG03674.1]; LNB79_14755 (MepM) [UXG01313.1]